# Protein modification > glycosylation > N-linked glycosylation > paucimannosidic N-glycan formation > beta-N-acetylhexosaminidase (HEXO)

Organism: Trifolium pratense
Source: MapMan bin assignment (PLAZA 5.0)

Genes assigned to this bin (3):
- TPR.G14012
- TPR.G15501
- TPR.G17320

Identifier: 18.1.1.7.1
Parent bin: Protein modification > glycosylation > N-linked glycosylation > paucimannosidic N-glycan formation
